A KEGG organism pathway
Organism: Sphingobium indicum UT26S (Prokaryotes > Bacteria > Alphaproteobacteria > Sphingobium)
Genes are placed on KEGG's reference pathway by orthology. The organism may not use every step.

## Reaction sequence 1
1. Propanoyl-CoA => (S)-Methylmalonyl-CoA. ATP + Propanoyl-CoA + HCO3- <=> ADP + Orthophosphate + (S)-Methylmalonyl-CoA (R01859, EC 6.4.1.3). Catalysed by propionyl-CoA carboxylase alpha subunit: pccA (SJA_C1-17020); propionyl-CoA carboxylase beta subunit: pccB (SJA_C1-17060).
2. (S)-Methylmalonyl-CoA <=> (R)-Methylmalonyl-CoA. (R)-Methylmalonyl-CoA <=> (S)-Methylmalonyl-CoA (R02765, EC 5.1.99.1). Catalysed by methylmalonyl-CoA/ethylmalonyl-CoA epimerase: SJA_C1-17050.
3. (R)-Methylmalonyl-CoA <=> Succinyl-CoA (R00833, EC 5.4.99.2). Catalysed by methylmalonyl-CoA mutase: mcmA1 (SJA_C1-17040).

## Reaction sequence 2 (genes listed for only part of it)
1. L-Leucine <=> 4-Methyl-2-oxopentanoate. L-Leucine + 2-Oxoglutarate <=> 4-Methyl-2-oxopentanoate + L-Glutamate (R01090, EC 2.6.1.42). Catalysed by branched-chain amino acid aminotransferase: ilvE (SJA_C1-33870).
2. 4-Methyl-2-oxopentanoate + Enzyme N6-(lipoyl)lysine => [Dihydrolipoyllysine-residue (2-methylpropanoyl)transferase] S-(3-methylbutanoyl)dihydrolipoyllysine. 4-Methyl-2-oxopentanoate + Thiamin diphosphate <=> 3-Methyl-1-hydroxybutyl-ThPP + CO2 (R07601, EC 1.2.4.4). Catalysed by 2-oxoisovalerate dehydrogenase E1 component subunit alpha: bkdA1 (SJA_C1-12990); 2-oxoisovalerate dehydrogenase E1 component subunit beta: bkdA2 (SJA_C1-13000). Then: 3-Methyl-1-hydroxybutyl-ThPP + Enzyme N6-(lipoyl)lysine <=> [Dihydrolipoyllysine-residue (2-methylpropanoyl)transferase] S-(3-methylbutanoyl)dihydrolipoyllysine + Thiamin diphosphate (R07602, EC 1.2.4.4). Catalysed by 2-oxoisovalerate dehydrogenase E1 component subunit alpha: bkdA1; 2-oxoisovalerate dehydrogenase E1 component subunit beta: bkdA2.
3. [Dihydrolipoyllysine-residue (2-methylpropanoyl)transferase] S-(3-methylbutanoyl)dihydrolipoyllysine => 3-Methylbutanoyl-CoA + Enzyme N6-(dihydrolipoyl)lysine. 3-Methylbutanoyl-CoA + Enzyme N6-(dihydrolipoyl)lysine <=> CoA + [Dihydrolipoyllysine-residue (2-methylpropanoyl)transferase] S-(3-methylbutanoyl)dihydrolipoyllysine (R04097, EC 2.3.1.168). Catalysed by 2-oxoisovalerate dehydrogenase E2 component (dihydrolipoyl transacylase): pdhC (SJA_C1-13010).
4. Enzyme N6-(dihydrolipoyl)lysine => Enzyme N6-(lipoyl)lysine. Enzyme N6-(dihydrolipoyl)lysine + NAD+ <=> Enzyme N6-(lipoyl)lysine + NADH + H+ (R07618, EC 1.8.1.4). Catalysed by dihydrolipoyl dehydrogenase: pdhD (SJA_C1-20620), pdhD (SJA_C1-24290).
5. From the product of step 3: 3-Methylbutanoyl-CoA => 3-Methylcrotonyl-CoA. 3-Methylbutanoyl-CoA + FAD <=> 3-Methylcrotonyl-CoA + FADH2 (R04095, EC 1.3.8.4, 1.3.8.7). Catalysed by acyl-CoA dehydrogenase: SJA_C1-02610, SJA_C1-03890, SJA_C1-13970, acd (SJA_C1-18600), SJA_C1-26950, acd (SJA_C2-02830), SJA_C2-04060; isovaleryl-CoA dehydrogenase: ivd (SJA_C1-23890).
6. 3-Methylcrotonyl-CoA => 3-Methylglutaconyl-CoA. ATP + 3-Methylcrotonyl-CoA + HCO3- <=> ADP + Orthophosphate + 3-Methylglutaconyl-CoA (R04138, EC 6.4.1.4). Catalysed by 3-methylcrotonyl-CoA carboxylase alpha subunit: SJA_C1-23860; 3-methylcrotonyl-CoA carboxylase beta subunit: pccB (SJA_C1-23870).
7. 3-Methylglutaconyl-CoA <=> (S)-3-Hydroxy-3-methylglutaryl-CoA. Reaction R02085. No gene is listed for this step.
8. (S)-3-Hydroxy-3-methylglutaryl-CoA => Acetoacetate. Reaction R01360. No gene is listed for this step.

## Further reactions
  3-Methyl-2-oxobutanoic acid + Thiamin diphosphate => 2-Methyl-1-hydroxypropyl-ThPP. 3-Methyl-2-oxobutanoic acid + Thiamin diphosphate <=> 2-Methyl-1-hydroxypropyl-ThPP + CO2 (R07599, EC 1.2.4.4). Catalysed by 2-oxoisovalerate dehydrogenase E1 component subunit alpha: bkdA1; 2-oxoisovalerate dehydrogenase E1 component subunit beta: bkdA2.
  2-Methyl-1-hydroxypropyl-ThPP + Enzyme N6-(lipoyl)lysine <=> [Dihydrolipoyllysine-residue (2-methylpropanoyl)transferase] S-(2-methylpropanoyl)dihydrolipoyllysine + Thiamin diphosphate (R07600, EC 1.2.4.4). Catalysed by 2-oxoisovalerate dehydrogenase E1 component subunit alpha: bkdA1; 2-oxoisovalerate dehydrogenase E1 component subunit beta: bkdA2.
  (S)-3-Methyl-2-oxopentanoic acid + Thiamin diphosphate => 2-Methyl-1-hydroxybutyl-ThPP. (S)-3-Methyl-2-oxopentanoic acid + Thiamin diphosphate <=> 2-Methyl-1-hydroxybutyl-ThPP + CO2 (R07603, EC 1.2.4.4). Catalysed by 2-oxoisovalerate dehydrogenase E1 component subunit alpha: bkdA1; 2-oxoisovalerate dehydrogenase E1 component subunit beta: bkdA2.
  Enzyme N6-(lipoyl)lysine + 2-Methyl-1-hydroxybutyl-ThPP => [Dihydrolipoyllysine-residue (2-methylpropanoyl)transferase] S-(2-methylbutanoyl)dihydrolipoyllysine + Thiamin diphosphate. 2-Methyl-1-hydroxybutyl-ThPP + Enzyme N6-(lipoyl)lysine <=> [Dihydrolipoyllysine-residue (2-methylpropanoyl)transferase] S-(2-methylbutanoyl)dihydrolipoyllysine + Thiamin diphosphate (R07604, EC 1.2.4.4). Catalysed by 2-oxoisovalerate dehydrogenase E1 component subunit alpha: bkdA1; 2-oxoisovalerate dehydrogenase E1 component subunit beta: bkdA2.
  [Dihydrolipoyllysine-residue (2-methylpropanoyl)transferase] S-(2-methylbutanoyl)dihydrolipoyllysine => (S)-2-Methylbutanoyl-CoA + Enzyme N6-(dihydrolipoyl)lysine. (S)-2-Methylbutanoyl-CoA + Enzyme N6-(dihydrolipoyl)lysine <=> CoA + [Dihydrolipoyllysine-residue (2-methylpropanoyl)transferase] S-(2-methylbutanoyl)dihydrolipoyllysine (R03174, EC 2.3.1.168). Catalysed by 2-oxoisovalerate dehydrogenase E2 component (dihydrolipoyl transacylase): pdhC.
  (S)-2-Methylbutanoyl-CoA => 2-Methylbut-2-enoyl-CoA. (S)-2-Methylbutanoyl-CoA + Acceptor <=> 2-Methylbut-2-enoyl-CoA + Reduced acceptor (R03172, EC 1.3.8.7). Catalysed by acyl-CoA dehydrogenase: SJA_C1-02610, SJA_C1-03890, SJA_C1-13970, acd, SJA_C1-26950, SJA_C2-04060.
  2-Methylbut-2-enoyl-CoA => (2S,3S)-3-Hydroxy-2-methylbutanoyl-CoA. (2S,3S)-3-Hydroxy-2-methylbutanoyl-CoA <=> 2-Methylbut-2-enoyl-CoA + H2O (R04204, EC 4.2.1.17). Catalysed by enoyl-CoA hydratase: paaG (SJA_C1-20730); 3-hydroxyacyl-CoA dehydrogenase / enoyl-CoA hydratase / 3-hydroxybutyryl-CoA epimerase: fadB (SJA_C1-20800), fadB (SJA_C2-03960).
  (2S,3S)-3-Hydroxy-2-methylbutanoyl-CoA <=> 2-Methylacetoacetyl-CoA. (2S,3S)-3-Hydroxy-2-methylbutanoyl-CoA + NAD+ <=> 2-Methylacetoacetyl-CoA + NADH + H+ (R04203, EC 1.1.1.35). Catalysed by 3-hydroxyacyl-CoA dehydrogenase / enoyl-CoA hydratase / 3-hydroxybutyryl-CoA epimerase: fadB.
  2-Methylacetoacetyl-CoA => Propanoyl-CoA + Acetyl-CoA. Propanoyl-CoA + Acetyl-CoA <=> CoA + 2-Methylacetoacetyl-CoA (R00927, EC 2.3.1.16). Catalysed by acetyl-CoA acyltransferase: atoB (SJA_C1-01400), fadA (SJA_C1-03950), fadA (SJA_C2-03860).
  Acetyl-CoA <=> Acetoacetyl-CoA. 2 Acetyl-CoA <=> CoA + Acetoacetyl-CoA (R00238, EC 2.3.1.16, 2.3.1.9). Catalysed by acetyl-CoA C-acetyltransferase: atoB, SJA_C1-02090, fadA, fadA (SJA_C1-13700), SJA_C1-13810, atoB (SJA_C1-14090), atoB (SJA_C1-16980), fadA (SJA_C1-20790), atoB (SJA_C2-03370), fadA (SJA_C2-03970), linJ (SJA_C2-05190), atoB (SJA_C2-05830).
  [Dihydrolipoyllysine-residue (2-methylpropanoyl)transferase] S-(2-methylpropanoyl)dihydrolipoyllysine => 2-Methylpropanoyl-CoA + Enzyme N6-(dihydrolipoyl)lysine. 2-Methylpropanoyl-CoA + Enzyme N6-(dihydrolipoyl)lysine <=> CoA + [Dihydrolipoyllysine-residue (2-methylpropanoyl)transferase] S-(2-methylpropanoyl)dihydrolipoyllysine (R02662, EC 2.3.1.168). Catalysed by 2-oxoisovalerate dehydrogenase E2 component (dihydrolipoyl transacylase): pdhC.
  2-Methylpropanoyl-CoA => 2-Methylprop-2-enoyl-CoA. 2-Methylpropanoyl-CoA + Acceptor <=> 2-Methylprop-2-enoyl-CoA + Reduced acceptor (R02661, EC 1.3.8.7). Catalysed by acyl-CoA dehydrogenase: SJA_C1-02610, SJA_C1-03890, SJA_C1-13970, acd, SJA_C1-26950, SJA_C2-04060.
  2-Methylprop-2-enoyl-CoA => (S)-3-Hydroxyisobutyryl-CoA. 2-Methylprop-2-enoyl-CoA + H2O <=> (S)-3-Hydroxyisobutyryl-CoA (R04224, EC 4.2.1.17). Catalysed by enoyl-CoA hydratase: paaG; 3-hydroxyacyl-CoA dehydrogenase / enoyl-CoA hydratase / 3-hydroxybutyryl-CoA epimerase: fadB.
  (S)-3-Hydroxyisobutyrate <=> (S)-Methylmalonate semialdehyde. (S)-3-Hydroxyisobutyrate + NAD+ <=> (S)-Methylmalonate semialdehyde + NADH + H+ (R05066, EC 1.1.1.31). Catalysed by 3-hydroxyisobutyrate dehydrogenase: mmsB (SJA_C1-15190), mmsB (SJA_C1-20720).
  (S)-Methylmalonate semialdehyde => Methylmalonate. (S)-Methylmalonate semialdehyde + NAD+ + H2O <=> Methylmalonate + NADH + H+ (R03869, EC 1.2.1.3). Catalysed by aldehyde dehydrogenase (NAD+): SJA_C1-18760.
  3-Methylcrotonyl-CoA <=> 3-Hydroxyisovaleryl-CoA. 3-Hydroxyisovaleryl-CoA <=> 3-Methylcrotonyl-CoA + H2O (R04137, EC 4.2.1.17). Catalysed by enoyl-CoA hydratase: paaG; 3-hydroxyacyl-CoA dehydrogenase / enoyl-CoA hydratase / 3-hydroxybutyryl-CoA epimerase: fadB.
  Acetoacetate <=> Acetoacetyl-CoA. Succinyl-CoA + Acetoacetate <=> Succinate + Acetoacetyl-CoA (R00410, EC 2.8.3.5). Catalysed by 3-oxoacid CoA-transferase subunit A: scoA (SJA_C1-23810), scoA (SJA_C1-33160), linG (SJA_C2-05210); 3-oxoacid CoA-transferase subunit B: scoB (SJA_C1-23820), scoB (SJA_C1-33150), linH (SJA_C2-05220).
  L-Valine <=> 3-Methyl-2-oxobutanoic acid. L-Valine + 2-Oxoglutarate <=> 3-Methyl-2-oxobutanoic acid + L-Glutamate (R01214, EC 2.6.1.42). Catalysed by branched-chain amino acid aminotransferase: ilvE.
  2-Methyl-3-oxopropanoate => Propanoyl-CoA. 2-Methyl-3-oxopropanoate + CoA + NAD+ <=> Propanoyl-CoA + CO2 + NADH + H+ (R00922, EC 1.2.1.27). Catalysed by malonate-semialdehyde dehydrogenase (acetylating) / methylmalonate-semialdehyde dehydrogenase: mmsA (SJA_C2-00540).
  L-Isoleucine <=> (S)-3-Methyl-2-oxopentanoic acid. L-Isoleucine + 2-Oxoglutarate <=> (S)-3-Methyl-2-oxopentanoic acid + L-Glutamate (R02199, EC 2.6.1.42). Catalysed by branched-chain amino acid aminotransferase: ilvE.

The pathway described above: Valine, leucine and isoleucine degradation - Sphingobium indicum UT26S
KEGG pathway sjp00280
Class: Metabolism > Amino acid metabolism

## Modules complete in this genome
  Propanoyl-CoA metabolism, propanoyl-CoA => succinyl-CoA (M00741)
